Protein translocation > chloroplast > inner envelope TIC translocation system > TOC-TIC interconnecting protein (Tic236)
Aquilegia oxysepala, MapMan bin assignment (PLAZA 5.0)

Identifier: 23.1.3.7
Parent bin: Protein translocation > chloroplast > inner envelope TIC translocation system

Genes assigned to this bin (1):
- Aqoxy7G01835
